Cationic antimicrobial peptide (CAMP) resistance - Kitasatospora camelliae
KEGG pathway kcm01503
Organism: Kitasatospora camelliae (Prokaryotes > Bacteria > Actinomycetota > Kitasatospora)
The steps and any description are KEGG's general ones. This genome's genes are matched to them by orthology.
Only part of this genome's gene assignments is listed here.
Class: Human Diseases > Drug resistance: antimicrobial

Genes
  ABWK59_17905: peptidylprolyl isomerase [K03767; EC 5.2.1.8]
